Organism: Mandrillus leucophaeus. Proteins placed by automatic annotation (unreviewed entries).

Sub-pathway: acetoacetate and fumarate from L-phenylalanine
Step 1 of 6: phenylalanine 4-monooxygenase (EC 1.14.16.1). Genes: ENSMLEG00000038436.1 (A0A2K5ZKY3)
  (6R)-L-erythro-5,6,7,8-tetrahydrobiopterin + L-phenylalanine + O2 = (4aS,6R)-4a-hydroxy-L-erythro-5,6,7,8-tetrahydrobiopterin + L-tyrosine [RHEA:20273]
Step 2 of 6: tyrosine transaminase (EC 2.6.1.5); aromatic-amino-acid transaminase (EC 2.6.1.57). Genes: ENSMLEG00000027145.1 (A0A2K5XTQ3)
  L-tyrosine + 2-oxoglutarate = 3-(4-hydroxyphenyl)pyruvate + L-glutamate [RHEA:15093]
Step 4 of 6: homogentisate 1,2-dioxygenase (EC 1.13.11.5). Genes: ENSMLEG00000021037.1 (A0A2K5XMU7)
  homogentisate + O2 = 4-maleylacetoacetate + H(+) [RHEA:15449]
Step 5 of 6: maleylacetoacetate isomerase (EC 5.2.1.2). Genes: ENSMLEG00000034463.1 (A0A2K5YYB6)
  4-maleylacetoacetate = 4-fumarylacetoacetate [RHEA:14817]
Step 5 of 6: maleylacetoacetate isomerase (EC 5.2.1.2); glutathione transferase (EC 2.5.1.18). Genes: ENSMLEG00000034463.1 (A0A2K5YYH9)
  4-maleylacetoacetate = 4-fumarylacetoacetate [RHEA:14817]
  RX + glutathione = an S-substituted glutathione + a halide anion + H(+) [RHEA:16437]
Step 6 of 6: fumarylacetoacetase (EC 3.7.1.2). Genes: ENSMLEG00000039864.1 (A0A2K5ZU67)
  4-fumarylacetoacetate + H2O = acetoacetate + fumarate + H(+) [RHEA:10244]

Pathway: L-phenylalanine degradation (amino-acid degradation) in Mandrillus leucophaeus.
